Organism: Oryza alta
Source: MapMan bin assignment (PLAZA 5.0)

Genes assigned to this bin (18):
GWHGAZTO016513 GWHGAZTO038533 GWHGAZTO093929 GWHGAZTO016515 GWHGAZTO068269 GWHGAZTO011317 GWHGAZTO087244 GWHGAZTO063424 GWHGAZTO016510 GWHGAZTO016517 GWHGAZTO047214 GWHGAZTO068274 GWHGAZTO087255 GWHGAZTO038524 GWHGAZTO068272 GWHGAZTO063419 GWHGAZTO093931 GWHGAZTO093927

MapMan bin: Secondary metabolism > terpenoids > terpene biosynthesis > triterpenoid synthase
Identifier: 9.1.4.3
Parent bin: Secondary metabolism > terpenoids > terpene biosynthesis
